One subsystem of AGORA2 Gordonibacter pamelaeae ERR2221155, a genome-scale metabolic model of Gordonibacter pamelaeae ERR2221155, version 2.01: 6 reactions and 3 genes.
Reactions are grouped by the subsystem they have in other AGORA2 strains.

reaction | equation | compartment | EC | gene rule | PMID
1,4-beta-D-Glucan glucohydrolase | cellobiose + H2O -> 2 D-glucose | cytoplasm | 3.2.1.21 | ERR2221155.contigs.RAST.CDS.51 | -
beta-glucosidase (methyl-alpha-D-glucoside) | H2O + alpha-Methyl-D-glucoside <-> D-glucose + methanol | cytoplasm | 3.2.1.21 | ERR2221155.contigs.RAST.CDS.51 | -
beta-glucosidase | H2O + beta-Methylglucoside <-> D-glucose + methanol | cytoplasm | 3.2.1.21 | ERR2221155.contigs.RAST.CDS.51 | -
maltose O-acetyltransferase | Acetyl-CoA + Maltose <-> Acetyl-maltose + CoA | cytoplasm | 2.3.1.79 | ERR2221155.contigs.RAST.CDS.435 | -
alpha,alpha-trehalose-phosphate synthase (UDP-forming) | D-Glucose 6-phosphate + UDPglucose -> H+ + alpha,alpha-Trehalose 6-phosphate + UDP | cytoplasm | 2.4.1.15 | ERR2221155.contigs.RAST.CDS.2339 | -
trehalose-phosphatase | H2O + alpha,alpha-Trehalose 6-phosphate -> phosphate + Trehalose | cytoplasm | 3.1.3.12 | ERR2221155.contigs.RAST.CDS.2339 | -

Subsystem: Starch and sucrose metabolism